Butanoate metabolism - Francisella adeliensis
KEGG pathway fad00650
Organism: Francisella adeliensis (Prokaryotes > Bacteria > other Gammaproteobacteria > Francisella)
Projected from a reference pathway through KEGG orthologs, so not all of it need apply to this organism.
Class: Metabolism > Carbohydrate metabolism

## GABA (gamma-Aminobutyrate) shunt (module M00027, partly present)
1) L-Glutamate => 4-Aminobutanoate. L-Glutamate <=> 4-Aminobutanoate + CO2 (R00261, EC 4.1.1.15). Catalysed by glutamate decarboxylase: CDH04_09045.
2) 4-Aminobutanoate <=> Succinate semialdehyde. Reaction R01648 or R10178. No gene is listed for this step.
3) Succinate semialdehyde => Succinate. Succinate semialdehyde + NAD+ + H2O <=> Succinate + NADH + H+ (R00713, EC 1.2.1.16). Catalysed by succinate-semialdehyde dehydrogenase / glutarate-semialdehyde dehydrogenase: gabD (CDH04_09080). Alternatively: Succinate semialdehyde + NADP+ + H2O <=> Succinate + NADPH + H+ (R00714, EC 1.2.1.16, 1.2.1.79). Catalysed by succinate-semialdehyde dehydrogenase / glutarate-semialdehyde dehydrogenase: gabD.

## Further reactions
Acetoacetate <=> (R)-3-Hydroxybutanoate. (R)-3-Hydroxybutanoate + NAD+ <=> Acetoacetate + NADH + H+ (R01361, EC 1.1.1.30). Catalysed by 3-hydroxybutyrate dehydrogenase: CDH04_04925.
Acetoacetate => Acetone. Acetoacetate <=> Acetone + CO2 (R01366, EC 4.1.1.4). Catalysed by acetoacetate decarboxylase: CDH04_04930.
Succinate <=> Fumarate. Quinone + Succinate <=> Hydroquinone + Fumarate (R02164, EC 1.3.5.1). Catalysed by succinate dehydrogenase flavoprotein subunit: sdhA (CDH04_09005); succinate dehydrogenase iron-sulfur subunit: sdhB (CDH04_09000); succinate dehydrogenase cytochrome b subunit: sdhC (CDH04_09015); succinate dehydrogenase membrane anchor subunit: sdhD (CDH04_09010).
Pyruvate => (S)-2-Acetolactate. (S)-2-Acetolactate + CO2 <=> 2 Pyruvate (R00226, EC 2.2.1.6). Catalysed by acetolactate synthase I/II/III large subunit: ilvB (CDH04_00120), CDH04_08035; acetolactate synthase I/III small subunit: CDH04_00125.
(S)-3-Hydroxybutanoyl-CoA <=> Acetoacetyl-CoA. (S)-3-Hydroxybutanoyl-CoA + NAD+ <=> Acetoacetyl-CoA + NADH + H+ (R01975, EC 1.1.1.35). Catalysed by 3-hydroxyacyl-CoA dehydrogenase: CDH04_02630.
